Pyruvate metabolism - Mesoplasma entomophilum
KEGG pathway ment00620
Organism: Mesoplasma entomophilum (Prokaryotes > Bacteria > Mycoplasmatota > Mesoplasma)
Genes are placed on KEGG's reference pathway by orthology. The organism may not use every step.
Only part of this genome's gene assignments is listed here.
Class: Metabolism > Carbohydrate metabolism

[Reactions]
- Pyruvate + Thiamin diphosphate => 2-(alpha-Hydroxyethyl)thiamine diphosphate. Pyruvate + Thiamin diphosphate <=> 2-(alpha-Hydroxyethyl)thiamine diphosphate + CO2 (R00014, EC 1.2.4.1). Catalysed by pyruvate dehydrogenase E1 component subunit alpha: pdhA (CS528_00195).
- 2-(alpha-Hydroxyethyl)thiamine diphosphate + Enzyme N6-(lipoyl)lysine <=> [Dihydrolipoyllysine-residue acetyltransferase] S-acetyldihydrolipoyllysine + Thiamin diphosphate (R03270, EC 1.2.4.1). Catalysed by pyruvate dehydrogenase E1 component subunit alpha: pdhA.
- Enzyme N6-(dihydrolipoyl)lysine <=> Enzyme N6-(lipoyl)lysine. Enzyme N6-(dihydrolipoyl)lysine + NAD+ <=> Enzyme N6-(lipoyl)lysine + NADH + H+ (R07618, EC 1.8.1.4). Catalysed by dihydrolipoyl dehydrogenase: lpdA (CS528_00210).
- Acetyl-CoA <=> Acetyl phosphate. Acetyl-CoA + Orthophosphate <=> CoA + Acetyl phosphate (R00230, EC 2.3.1.8). Catalysed by phosphate acetyltransferase: pta (CS528_00215).
- Phosphoenolpyruvate => Pyruvate. ATP + Pyruvate <=> ADP + Phosphoenolpyruvate (R00200, EC 2.7.1.40). Catalysed by pyruvate kinase: pyk (CS528_00940).
- Phosphoenolpyruvate => Pyruvate. Nucleoside triphosphate + Pyruvate <=> NDP + Phosphoenolpyruvate (R02320, EC 2.7.1.40). Catalysed by pyruvate kinase: pyk.
- (S)-Lactate <=> Pyruvate. (S)-Lactate + NAD+ <=> Pyruvate + NADH + H+ (R00703, EC 1.1.1.27). Catalysed by L-lactate dehydrogenase: CS528_03370.

[Modules complete in this genome]
- Phosphate acetyltransferase-acetate kinase pathway, acetyl-CoA => acetate (M00579)
